Pathway: D-Amino acid metabolism - Citrobacter enshiensis
KEGG pathway cens00470
Organism: Citrobacter enshiensis (Prokaryotes > Bacteria > Enterobacteria > Citrobacter)
Projected from a reference pathway through KEGG orthologs, so not all of it need apply to this organism.
Class: Metabolism > Metabolism of other amino acids

## Reactions
Hydroxyproline <=> cis-4-Hydroxy-D-proline (R03296, EC 5.1.1.8). Catalysed by 4-hydroxyproline epimerase: P2W74_19835.
cis-4-Hydroxy-D-proline => 1-Pyrroline-4-hydroxy-2-carboxylate. cis-4-Hydroxy-D-proline + Acceptor <=> 1-Pyrroline-4-hydroxy-2-carboxylate + Reduced acceptor (R11428, EC 1.5.99.-). Catalysed by D-hydroxyproline dehydrogenase subunit beta: P2W74_19840; D-hydroxyproline dehydrogenase subunit gamma: P2W74_19845.
L-Arginine <=> D-Arginine (R00567, EC 5.1.1.10). Catalysed by amino-acid racemase: P2W74_04320.
L-Alanine <=> D-Alanine (R00401, EC 5.1.1.1). Catalysed by alanine racemase: dadX (P2W74_13630), alr (P2W74_21490).
D-Alanine => D-Alanyl-D-alanine. ATP + 2 D-Alanine <=> ADP + Orthophosphate + D-Alanyl-D-alanine (R01150, EC 6.3.2.4). Catalysed by D-alanine-D-alanine ligase: ddlA (P2W74_17630), P2W74_19080.
L-Aspartate <=> D-Aspartate (R00491, EC 5.1.1.13). Catalysed by aspartate racemase: P2W74_20000.
L-Glutamine <=> D-Glutamine (R00579, EC 5.1.1.10). Catalysed by amino-acid racemase: P2W74_04320.
D-Glutamine => D-Glutamate. D-Glutamine + H2O <=> D-Glutamate + Ammonia (R01579, EC 3.5.1.2). Catalysed by glutaminase: glsB (P2W74_12255), glsA (P2W74_15940).
D-Glutamate => UDP-N-acetylmuramoyl-L-alanyl-D-glutamate. ATP + UDP-N-acetylmuramoyl-L-alanine + D-Glutamate <=> ADP + Orthophosphate + UDP-N-acetylmuramoyl-L-alanyl-D-glutamate (R02783, EC 6.3.2.9). Catalysed by UDP-N-acetylmuramoylalanine--D-glutamate ligase: murD (P2W74_19100).
N-Acetyl-D-glutamate <=> N-Acetyl-L-glutamate (R13097, EC 5.1.1.25). Catalysed by L-Ala-D/L-Glu epimerase / N-acetyl-D-glutamate racemase: ycjG (P2W74_11375).
L-Glutamate <=> D-Glutamate (R00260, EC 5.1.1.3). Catalysed by glutamate racemase: murI (P2W74_21920).
L-Serine <=> D-Serine (R00589, EC 5.1.1.10). Catalysed by amino-acid racemase: P2W74_04320.
D-Serine <=> Pyruvate. D-Serine <=> Pyruvate + Ammonia (R00221, EC 4.3.1.18). Catalysed by D-serine dehydratase: dsdA (P2W74_00080).
L-Ornithine <=> D-Ornithine (R00672, EC 5.1.1.10). Catalysed by amino-acid racemase: P2W74_04320.
D-Phenylalanine => Phenylpyruvate. D-Phenylalanine + H2O + Quinone <=> Phenylpyruvate + Ammonia + Hydroquinone (R01374, EC 1.4.5.1). Catalysed by D-amino-acid dehydrogenase: dadA (P2W74_13635).
L-Cysteine <=> D-Cysteine (R00903, EC 5.1.1.10). Catalysed by amino-acid racemase: P2W74_04320.
D-Cysteine => Pyruvate. D-Cysteine + H2O <=> Hydrogen sulfide + Ammonia + Pyruvate (R01874, EC 4.4.1.15). Catalysed by D-cysteine desulfhydrase: dcyD (P2W74_09530).
LL-2,6-Diaminoheptanedioate <=> meso-2,6-Diaminoheptanedioate (R02735, EC 5.1.1.7). Catalysed by diaminopimelate epimerase: dapF (P2W74_22925).
meso-2,6-Diaminoheptanedioate => L-Lysine. meso-2,6-Diaminoheptanedioate <=> L-Lysine + CO2 (R00451, EC 4.1.1.20). Catalysed by diaminopimelate decarboxylase: lysA (P2W74_04330).
L-Lysine <=> D-Lysine (R00460, EC 5.1.1.10). Catalysed by amino-acid racemase: P2W74_04320.
